Organism: Trochodendron aralioides
Source: MapMan bin assignment (PLAZA 5.0)

Genes assigned to this bin (2):
- TAR623G1287
- TAR369G0377

MapMan bin: Protein biosynthesis > translation initiation > Pre-Initiation Complex (PIC) module > eIF3 mRNA-to-PIC binding complex > component eIF3f
Identifier: 17.4.1.3.6
Parent bin: Protein biosynthesis > translation initiation > Pre-Initiation Complex (PIC) module > eIF3 mRNA-to-PIC binding complex
